superpathway of pyrimidine deoxyribonucleotides de novo biosynthesis (E. coli) in Globisporangium ultimum
Subsystem of 16bestgem Pythium ultimum, a genome-scale metabolic model of Globisporangium ultimum. It holds 10 reactions and 39 genes.

1. CDPREDUCT-RXN
   CDP + a reduced thioredoxin → dCDP + an oxidized thioredoxin + H2O  (cytosol)
   Genes: (PYU1_T004828) or (PYU1_T000753) or (PYU1_T006689) or (PYU1_T012864)

2. nucleoside diphosphate kinase
   ATP + dCDP → ADP + dCTP  (cytosol)
   Genes: (PYU1_T004828) or (PYU1_T007013) or (PYU1_T001644) or (PYU1_T010956) or (PYU1_T013203) or (PYU1_T000058) or (PYU1_T009159) or (PYU1_T000649) or (PYU1_T013123) or (PYU1_T014407)

3. RIBONUCLEOSIDE-DIP-REDUCTII-RXN
   CDP + a reduced NrdH glutaredoxin-like protein → dCDP + an oxidized NrdH glutaredoxin-like protein + H2O  (cytosol)
   Genes: (PYU1_T004828) or (PYU1_T000753)

4. RXN0-722
   UDP + a reduced NrdH glutaredoxin-like protein → dUDP + an oxidized NrdH glutaredoxin-like protein + H2O  (cytosol)
   Genes: (PYU1_T004828) or (PYU1_T000753)

5. nucleoside diphosphate kinase
   ATP + dUDP → ADP + dUTP  (cytosol)
   Genes: (PYU1_T013203) or (PYU1_T001644) or (PYU1_T000058) or (PYU1_T010956) or (PYU1_T004828) or (PYU1_T007013) or (PYU1_T009159) or (PYU1_T000649) or (PYU1_T013123) or (PYU1_T014407)

6. dUTP nucleotidohydrolase
   dUTP + H2O → H+ + dUMP + diphosphate  (cytosol)
   Genes: (PYU1_T007618) or (PYU1_T012497) or (PYU1_T009709) or (PYU1_T006976) or (PYU1_T011739) or (PYU1_T012074) or (PYU1_T014328) or (PYU1_T009186) or (PYU1_T009959) or (PYU1_T002161) or (PYU1_T011523 and PYU1_T011470) or (PYU1_T000881 and PYU1_T000880) or (PYU1_T006874) or (PYU1_T008790) or (PYU1_T008795) or (PYU1_T011005)

7. 5,10-Methylenetetrahydrofolate:dUMP C-methyltransferase
   a 5,10-methylenetetrahydrofolate + dUMP → dTMP + a 7,8-dihydrofolate  (cytosol)
   Genes: (PYU1_T010493) or (PYU1_T013367) or (PYU1_T002256) or (PYU1_T013934) or (PYU1_T001669) or (PYU1_T005891) or (PYU1_T006895)

8. ATP:dTMP phosphotransferase
   ATP + dTMP → ADP + dTDP  (cytosol)
   Genes: PYU1_T004776

9. nucleoside diphosphate kinase
   ATP + dTDP → dTTP + ADP  (cytosol)
   Genes: (PYU1_T013203) or (PYU1_T001644) or (PYU1_T000058) or (PYU1_T010956) or (PYU1_T004828) or (PYU1_T007013) or (PYU1_T009159) or (PYU1_T000649) or (PYU1_T013123) or (PYU1_T014407)

10. UDPREDUCT-RXN
   UDP + a reduced thioredoxin → dUDP + an oxidized thioredoxin + H2O  (cytosol)
   Genes: (PYU1_T004828) or (PYU1_T000753) or (PYU1_T012864) or (PYU1_T006689)